Organism: Sorghum bicolor
Source: MapMan bin assignment (PLAZA 5.0)

Genes assigned to this bin (4):
- LOC110432957 (equilibrative nucleotide transporter 3-like)
- LOC110433050 (equilibrative nucleotide transporter 3-like)
- LOC110433160 (equilibrative nucleotide transporter 3-like)
- Sobic.002G336700

MapMan bin: Nucleotide metabolism > purines > extracellular ATP > adenosine proton symporter (ENT3)
Identifier: 6.1.6.3
Parent bin: Nucleotide metabolism > purines > extracellular ATP
